A KEGG organism pathway
Organism: Phlebotomus papatasi (Eukaryotes > Animals > Insects > Diptera)
Projected from a reference pathway through KEGG orthologs, so not all of it need apply to this organism.
Only part of this genome's gene assignments is listed here.

[Reactions]
Phenylpyruvate <=> L-Phenylalanine. L-Phenylalanine + 2-Oxoglutarate <=> Phenylpyruvate + L-Glutamate (R00694, EC 2.6.1.1, 2.6.1.5). Catalysed by tyrosine aminotransferase: Tat (129805358); aspartate aminotransferase, cytoplasmic: Got1 (129810286); aspartate aminotransferase, mitochondrial: 129805254.
L-Phenylalanine => Phenethylamine. L-Phenylalanine <=> Phenethylamine + CO2 (R00699, EC 4.1.1.28). Catalysed by aromatic-L-amino-acid/L-tryptophan decarboxylase: 129806629.
L-Phenylalanine => L-Tyrosine. Tetrahydrobiopterin + L-Phenylalanine + Oxygen <=> Dihydrobiopterin + L-Tyrosine + H2O (R01795, EC 1.14.16.1). Catalysed by phenylalanine-4-hydroxylase: 129801911.

This pathway is Phenylalanine metabolism - Phlebotomus papatasi.
KEGG pathway ppap00360
Class: Metabolism > Amino acid metabolism
